Organism: Iodobacter ciconiae H11R3, genome GCF_003952345.1 (Betaproteobacteria); 8 of 9 orthologous groups of one pathway present.

- SecA, Preprotein translocase subunit SecA (COG0653): EJO50_RS12100 (WP_125974500.1, 723 aa), EJO50_RS12440 (WP_125974622.1, 912 aa)
- SecB, Preprotein translocase subunit SecB (COG1952): EJO50_RS09260 (WP_125973553.1, 156 aa)
- SecE, Preprotein translocase subunit SecE (COG0690): EJO50_RS11480 (WP_125974291.1, 117 aa)
- SecG, Protein translocase subunit SecG (COG1314): EJO50_RS02410 (WP_125971410.1, 106 aa)
- SecY, Preprotein translocase subunit SecY (COG0201): EJO50_RS11315 (WP_125974243.1, 434 aa)
- Srp, Signal recognition particle GTPase Srp/Ffh (COG0541): EJO50_RS11215 (WP_125974217.1, 450 aa)
- FtsY, Signal recognition particle GTPase FtsY (COG0552): EJO50_RS11995 (WP_164521499.1, 406 aa)
- YidC, Membrane protein insertase Oxa1/YidC/SpoIIIJ (COG0706): EJO50_RS12135 (WP_125974508.1, 556 aa)
Not found in this genome: Oxa1 (COG1422)

Pathway or system: Sec pathway.
